Pyruvate metabolism in Bacteroides uniformis ERR2230119
Subsystem of AGORA2 Bacteroides uniformis ERR2230119, a genome-scale metabolic model of Bacteroides uniformis ERR2230119, version 2.01. It holds 14 reactions and 13 genes.

- Acetate + ATP ⇌ Acetyl phosphate + ADP in the cytosol. acetate kinase (EC 2.7.2.1), encoded by ERR2230119.contigs.RAST.CDS.4233. MetaNetX MNXR390.
- Acetyl-CoA + phosphate ⇌ Acetyl phosphate + CoA in the cytosol. phosphotransacetylase (EC 2.3.1.8), encoded by ERR2230119.contigs.RAST.CDS.4232. MetaNetX MNXR4502.
- D-Glyceraldehyde + H+ + NADH ⇌ Glycerol + NAD+ in the cytosol. alcohol dehydrogenase (glycerol) (EC 1.1.1.1), encoded by ERR2230119.contigs.RAST.CDS.734. MetaNetX MNXR68334.
- butanol + NAD+ ⇌ Butanal + H+ + NADH in the cytosol. alcohol dehydrogenase (butanol) (EC 1.1.1.-), encoded by unknown gene and ERR2230119.contigs.RAST.CDS.1628. MetaNetX MNXR15352.
- L-malate + NADP+ → CO2 + NADPH + Pyruvate in the cytosol. Malic Enzyme (NADP) (EC 1.1.1.40), encoded by ERR2230119.contigs.RAST.CDS.2552. Rhea 18256; KEGG R00216; MetaNetX MNXR101443.
- D-lactate + NAD+ ⇌ H+ + NADH + Pyruvate in the cytosol. D-Lactate Dehydrogenase (EC 1.1.1.28), encoded by ERR2230119.contigs.RAST.CDS.3423. Rhea 16372; KEGG R00704; MetaNetX MNXR101037.
- CoA + Pyruvate → Acetyl-CoA + Formate in the cytosol. pyruvate formate lyase (EC 2.3.1.54), encoded by ERR2230119.contigs.RAST.CDS.3398 or ERR2230119.contigs.RAST.CDS.3397. MetaNetX MNXR4175.
- Acetyl-CoA + Carboxybiotin-carboxyl-carrier protein → Holocarboxylase (biotin covalent bound to Lys residue of apoC) + Malonyl-CoA in the cytosol. Acetyl-CoA:carbon-dioxide ligase (ADP-forming) (EC 6.4.1.2), encoded by ERR2230119.contigs.RAST.CDS.781 and ERR2230119.contigs.RAST.CDS.781. MetaNetX MNXR48676.
- Acetyl-CoA + CO2 + Reduced ferredoxin ⇌ CoA + Oxidized ferredoxin + H+ + Pyruvate in the cytosol. Pyruvate-flavodoxin oxidoreductase (EC 1.2.7.-) (EC 1.2.7.1), encoded by ERR2230119.contigs.RAST.CDS.1308. MetaNetX MNXR84837.
- Dihydroxyacetone phosphate → methylglyoxal + phosphate in the cytosol. Methylglyoxal Synthase (EC 4.2.3.3), encoded by ERR2230119.contigs.RAST.CDS.1095. Rhea 17940; KEGG R01016; MetaNetX MNXR101551.
- Reduced glutathione + methylglyoxal → (R)-S-lactoylglutathionate(1-) in the cytosol. Lactoylglutathione Lyase (EC 4.4.1.5), encoded by ERR2230119.contigs.RAST.CDS.3419. Rhea 19072; KEGG R02530; MetaNetX MNXR100355.
- H2O + (R)-S-lactoylglutathionate(1-) → Reduced glutathione + H+ + D-lactate in the cytosol. Hydroxyacylglutathione Hydrolase (EC 3.1.2.6), encoded by ERR2230119.contigs.RAST.CDS.3534. Rhea 25248; KEGG R01736; MetaNetX MNXR100353.
- 2 Ferricytochrome c + D-lactate → 2 Ferrocytochrome C + 2 H+ + Pyruvate in the cytosol. D-Lactate dehydrogenase irreversible (EC 1.1.2.4, 1.1.2.5), encoded by ERR2230119.contigs.RAST.CDS.3423. MetaNetX MNXR68632.
- D-lactate + Ubiquinone-8 → Pyruvate + Ubiquinol-8 in the cytosol. D-lactate dehydrogenase (EC 1.1.2.4), encoded by ERR2230119.contigs.RAST.CDS.3423. MetaNetX MNXR69308.